Organism: Metarhizium brunneum. Proteins placed by automatic annotation (unreviewed entries).

Other members. Genes: lplA (G6M90_00g032070, A0A7D5YZX5)

Pathway: protein lipoylation via exogenous pathway (protein modification) in Metarhizium brunneum.
